L-valine degradation in Tripterygium wilfordii

Class: Amino-acid degradation. Proteins placed by automatic annotation (unreviewed entries).

Member: 3-hydroxyisobutyrate dehydrogenase (EC 1.1.1.31). Genes: HS088_TW21G01451 (A0A7J7C593)
  3-hydroxy-2-methylpropanoate + NAD(+) = 2-methyl-3-oxopropanoate + NADH + H(+) [RHEA:17681]
